Dimethylallyl diphosphate biosynthesis in Paractinoplanes atraurantiacus

Class: Isoprenoid biosynthesis. Proteins placed by automatic annotation (unreviewed entries).

Sub-pathway: dimethylallyl diphosphate from (2E)-4-hydroxy-3-methylbutenyl diphosphate
Step 1 of 1: 4-hydroxy-3-methylbut-2-enyl diphosphate reductase (EC 1.17.7.4). Genes: ispH (SAMN05421748_101644, A0A285F4G3)
  dimethylallyl diphosphate + 2 oxidized [2Fe-2S]-[ferredoxin] + H2O = (2E)-4-hydroxy-3-methylbut-2-enyl diphosphate + 2 reduced [2Fe-2S]-[ferredoxin] + 2 H(+) [RHEA:24825]
  isopentenyl diphosphate + 2 oxidized [2Fe-2S]-[ferredoxin] + H2O = (2E)-4-hydroxy-3-methylbut-2-enyl diphosphate + 2 reduced [2Fe-2S]-[ferredoxin] + 2 H(+) [RHEA:24488]

Sub-pathway: dimethylallyl diphosphate from isopentenyl diphosphate
Step 1 of 1: isopentenyl-diphosphate Delta-isomerase (EC 5.3.3.2). Genes: idi (SAMN05421748_125139, A0A285JWQ7)
  isopentenyl diphosphate = dimethylallyl diphosphate [RHEA:23284]
